AMP biosynthesis via salvage pathway in Compostibacillus humi

Class: Purine metabolism. Proteins placed by automatic annotation (unreviewed entries).

Sub-pathway: AMP from ADP
Step 1 of 1: adenylate kinase (EC 2.7.4.3). Genes: adk (GCM10010978_14020, A0A8J2ZRY5)
  AMP + ATP = 2 ADP [RHEA:12973]

Sub-pathway: AMP from adenine
Step 1 of 1: adenine phosphoribosyltransferase (EC 2.4.2.7). Genes: apt (GCM10010978_01550, A0A8J2ZP56)
  AMP + diphosphate = 5-phospho-alpha-D-ribose 1-diphosphate + adenine [RHEA:16609]
